Pathway: Xylene degradation - Rhodovulum sulfidophilum
KEGG pathway rsu00622
Organism: Rhodovulum sulfidophilum (Prokaryotes > Bacteria > Alphaproteobacteria > Rhodovulum)
The steps and any description are KEGG's general ones. This genome's genes are matched to them by orthology.
Class: Metabolism > Xenobiotics biodegradation and metabolism

[Reactions]
- 4-Methylcatechol => 2-Hydroxy-5-methyl-cis,cis-muconic semialdehyde. 4-Methylcatechol + Oxygen <=> 2-Hydroxy-5-methyl-cis,cis-muconic semialdehyde (R05295, EC 1.13.11.2). Catalysed by catechol 2,3-dioxygenase: NHU_03036; catechol 2,3-dioxygenase: NHU_00756.
- 2,3-Dihydroxytoluene => 2-Hydroxy-6-keto-2,4-heptadienoate. 2,3-Dihydroxytoluene + Oxygen <=> 2-Hydroxy-6-keto-2,4-heptadienoate (R04089, EC 1.13.11.2). Catalysed by catechol 2,3-dioxygenase: NHU_03036; catechol 2,3-dioxygenase: NHU_00756.
